# DNA replication - Candidatus Purcelliella pentastirinorum
KEGG pathway ppet03030
Organism: Candidatus Purcelliella pentastirinorum (Prokaryotes > Bacteria > Enterobacteria > Purcelliella)
The steps and any description are KEGG's general ones. This genome's genes are matched to them by orthology.
Class: Genetic Information Processing > Replication and repair

[Genes]
- C9I82_416: DNA polymerase III epsilon subunit [K02342; EC 2.7.7.7]
- C9I82_065: DNA polymerase III alpha subunit [K02337; EC 2.7.7.7]
- C9I82_014: DNA polymerase III subunits gamma and tau [K02343; EC 2.7.7.7]
- C9I82_146: DNA polymerase III delta prime subunit [K02341; EC 2.7.7.7]
- C9I82_037: DNA polymerase III delta subunit [K02340; EC 2.7.7.7]
- C9I82_167: DNA polymerase III beta subunit [K02338; EC 2.7.7.7]
- C9I82_410: Replicative DNA helicase [K02314; EC 5.6.2.3]
- C9I82_391: DNA primase [K02316; EC 2.7.7.101]
- C9I82_375: Single-stranded DNA-binding protein [K03111]
- C9I82_417: Ribonuclease HI [K03469; EC 3.1.26.4]
- C9I82_179: DNA ligase [K01972; EC 6.5.1.2]
